# Monobactam biosynthesis - Pajaroellobacter abortibovis
KEGG pathway pabo00261
Organism: Pajaroellobacter abortibovis (Prokaryotes > Bacteria > Myxococcota > Pajaroellobacter)
The steps and any description are KEGG's general ones. This genome's genes are matched to them by orthology.
Class: Metabolism > Biosynthesis of other secondary metabolites

Monobactams are beta-lactam antibiotics containing a monocyclic beta-lactam nucleus, which is structurally different from penicillin and cephalosporin core structures with another fused ring. This diagram shows biosynthesis of nocardicin A, a naturally occurring monobactam, via the pentapeptide formed by condensation of L-4-hydroxyphenylglycine (L-pHPG), L-arginine and L-serine. Other naturally occurring monobactams are also shown but the biosynthetic pathway is not yet fully characterized. Sulfazecin and other 3-aminomonobactamic acid derivatives are derived from serine or threonine, and tabtoxinine-beta-lactam is a phytotoxin. Aztreonam, a synthetic monobactam originally isolated as SQ 26,180 from Chromobacterium violaceum, is the first clinically used monobactam.

## Reactions
L-Aspartate => 4-Phospho-L-aspartate. ATP + L-Aspartate <=> ADP + 4-Phospho-L-aspartate (R00480, EC 2.7.2.4). Catalysed by aspartate kinase: BCY86_05390.
Pyruvate + L-Aspartate 4-semialdehyde => (2S,4S)-4-Hydroxy-2,3,4,5-tetrahydrodipicolinate. L-Aspartate 4-semialdehyde + Pyruvate <=> (2S,4S)-4-Hydroxy-2,3,4,5-tetrahydrodipicolinate + H2O (R10147, EC 4.3.3.7). Catalysed by 4-hydroxy-tetrahydrodipicolinate synthase: BCY86_07530.
(2S,4S)-4-Hydroxy-2,3,4,5-tetrahydrodipicolinate => 2,3,4,5-Tetrahydrodipicolinate. 2,3,4,5-Tetrahydrodipicolinate + NAD+ + H2O <=> (2S,4S)-4-Hydroxy-2,3,4,5-tetrahydrodipicolinate + NADH + H+ (R04198, EC 1.17.1.8). Catalysed by 4-hydroxy-tetrahydrodipicolinate reductase: BCY86_07525.
(2S,4S)-4-Hydroxy-2,3,4,5-tetrahydrodipicolinate => 2,3,4,5-Tetrahydrodipicolinate. 2,3,4,5-Tetrahydrodipicolinate + NADP+ + H2O <=> (2S,4S)-4-Hydroxy-2,3,4,5-tetrahydrodipicolinate + NADPH + H+ (R04199, EC 1.17.1.8). Catalysed by 4-hydroxy-tetrahydrodipicolinate reductase: BCY86_07525.

## Other genes on the map
BCY86_07795: aspartate-semialdehyde dehydrogenase [K00133; EC 1.2.1.11]
